CARBOHYDRATE_ESTERASES_CEnc
Gossypium arboreum, PlantGSEA

CEnc Carbohydrate Esterases

Genes (1):
Cotton_A_15362
